Regulon: Cagra.5414s0054 targets (part 4 of 4)
Species: Capsella grandiflora
Database: PlantRegMap
Method: promoter scan with the factor's binding motif, no further support

Genes with the motif in their promoter, continued:
Cagra.0568s0017, Cagra.2007s0021, Cagra.1626s0024, Cagra.1383s0042, Cagra.0434s0051, Cagra.0327s0004, Cagra.6942s0003, Cagra.1626s0022, Cagra.1655s0016, Cagra.2374s0037, Cagra.1329s0002, Cagra.0567s0010, Cagra.0925s0072, Cagra.1619s0006, Cagra.2641s0023, Cagra.1642s0010, Cagra.1648s0003, Cagra.0925s0010, Cagra.13056s0001, Cagra.0622s0011, Cagra.2117s0063, Cagra.11216s0007, Cagra.0686s0057, Cagra.11220s0010, Cagra.6254s0031,
Cagra.0712s0009, Cagra.0418s0009, Cagra.0799s0012, Cagra.1725s0053, Cagra.0787s0010, Cagra.5070s0003, Cagra.0114s0011, Cagra.3467s0005, Cagra.0917s0070, Cagra.0917s0068, Cagra.3501s0124, Cagra.3807s0050, Cagra.1642s0060, Cagra.1961s0077, Cagra.0558s0010, Cagra.1508s0055, Cagra.3392s0006, Cagra.4553s0001, Cagra.0026s0051, Cagra.1695s0004, Cagra.3501s0117, Cagra.0154s0002, Cagra.3392s0001, Cagra.0551s0044, Cagra.0133s0003,
Cagra.4396s0038, Cagra.2662s0003, Cagra.8966s0004, Cagra.0995s0004, Cagra.0917s0047, Cagra.10840s0023, Cagra.7526s0006, Cagra.0355s0003, Cagra.1268s0055, Cagra.1671s0139, Cagra.0003s0006, Cagra.1361s0065, Cagra.1372s0004, Cagra.2381s0021, Cagra.0690s0040, Cagra.2692s0010, Cagra.14255s0002, Cagra.2181s0011, Cagra.1626s0021, Cagra.0096s0008, Cagra.18223s0001, Cagra.0897s0015, Cagra.1398s0008, Cagra.4348s0011, Cagra.8024s0007,
Cagra.1429s0002, Cagra.0133s0051, Cagra.2836s0002, Cagra.2761s0006, Cagra.5180s0003, Cagra.4395s0016, Cagra.0853s0006, Cagra.13389s0005, Cagra.6296s0011, Cagra.15225s0006, Cagra.0570s0022, Cagra.3957s0021, Cagra.1131s0024, Cagra.1232s0025, Cagra.0799s0075, Cagra.1960s0002, Cagra.0380s0016, Cagra.0487s0013, Cagra.0551s0063, Cagra.4235s0007, Cagra.23916s0003, Cagra.4395s0047, Cagra.0698s0024, Cagra.5065s0001, Cagra.1961s0093,
Cagra.0690s0031, Cagra.0605s0012, Cagra.4643s0007, Cagra.4491s0001, Cagra.0787s0007, Cagra.2453s0012, Cagra.0799s0095, Cagra.4354s0009, Cagra.1642s0022, Cagra.0094s0008, Cagra.0239s0027, Cagra.1004s0006, Cagra.0050s0059, Cagra.3166s0077, Cagra.2552s0008, Cagra.0569s0014, Cagra.7352s0010, Cagra.0605s0071, Cagra.2438s0007, Cagra.1013s0035, Cagra.2564s0026, Cagra.0568s0220, Cagra.0495s0015, Cagra.6631s0001, Cagra.1695s0018,
Cagra.9217s0007, Cagra.7286s0006, Cagra.5058s0005, Cagra.3392s0012, Cagra.25155s0006, Cagra.0664s0057, Cagra.1702s0003, Cagra.2098s0059, Cagra.1629s0067, Cagra.0834s0023, Cagra.1399s0007, Cagra.4553s0007, Cagra.0787s0009, Cagra.8966s0005, Cagra.5222s0006, Cagra.5641s0060, Cagra.0542s0006, Cagra.0808s0019, Cagra.3517s0054, Cagra.1725s0099, Cagra.8284s0004, Cagra.0534s0006, Cagra.9568s0006, Cagra.4247s0007, Cagra.0179s0012,
Cagra.3285s0013, Cagra.1390s0036, Cagra.1365s0025, Cagra.4190s0001, Cagra.0891s0044, Cagra.1194s0010, Cagra.0736s0019, Cagra.3474s0007, Cagra.1561s0015, Cagra.0686s0084, Cagra.3501s0094, Cagra.2428s0008, Cagra.0026s0054, Cagra.5641s0043, Cagra.2542s0005, Cagra.12398s0011, Cagra.1671s0339, Cagra.2281s0008, Cagra.5575s0003, Cagra.2235s0025, Cagra.2961s0012, Cagra.0926s0076, Cagra.2776s0008, Cagra.1390s0029, Cagra.1194s0032,
Cagra.4214s0006, Cagra.3055s0007, Cagra.2519s0019, Cagra.6745s0007, Cagra.2920s0005, Cagra.4031s0017, Cagra.1225s0047, Cagra.2552s0013, Cagra.1361s0071, Cagra.1642s0107, Cagra.1582s0006, Cagra.1597s0001, Cagra.0050s0039, Cagra.0605s0046, Cagra.0417s0008, Cagra.1262s0015, Cagra.0917s0081, Cagra.5647s0030, Cagra.1365s0035, Cagra.0686s0011, Cagra.4091s0005, Cagra.1914s0031, Cagra.1194s0019, Cagra.0884s0002, Cagra.0824s0051,
Cagra.0891s0052, Cagra.0001s0018, Cagra.1365s0113, Cagra.12206s0012, Cagra.0114s0023, Cagra.1113s0009, Cagra.6952s0016, Cagra.0086s0015, Cagra.1695s0020, Cagra.3517s0051, Cagra.7167s0008, Cagra.0483s0068, Cagra.0090s0018, Cagra.2145s0001, Cagra.0926s0031, Cagra.0701s0020, Cagra.1268s0048, Cagra.1632s0016, Cagra.2240s0031, Cagra.23063s0003, Cagra.5414s0001, Cagra.6263s0011, Cagra.0084s0064, Cagra.7520s0002, Cagra.1696s0019,
Cagra.0483s0069, Cagra.6133s0033, Cagra.0917s0082, Cagra.0061s0001, Cagra.2516s0028, Cagra.0537s0023, Cagra.2238s0007, Cagra.6952s0012, Cagra.2175s0037, Cagra.0917s0080, Cagra.0645s0016, Cagra.5588s0015, Cagra.1671s0155, Cagra.0301s0088, Cagra.4395s0126, Cagra.1398s0009, Cagra.12556s0001, Cagra.0860s0027, Cagra.3373s0033, Cagra.2097s0007, Cagra.1264s0009, Cagra.13316s0002, Cagra.6622s0015, Cagra.3501s0161, Cagra.4190s0003,
Cagra.1226s0064, Cagra.0114s0045, Cagra.2179s0005, Cagra.2117s0025, Cagra.10510s0010, Cagra.7393s0017, Cagra.1952s0034, Cagra.6942s0016, Cagra.0228s0043, Cagra.4306s0020, Cagra.0114s0028, Cagra.2636s0027, Cagra.0551s0058, Cagra.8005s0010, Cagra.3432s0012, Cagra.0202s0057, Cagra.0154s0025, Cagra.0239s0048, Cagra.4082s0028, Cagra.1671s0119, Cagra.1642s0012, Cagra.1725s0024, Cagra.1681s0040, Cagra.1671s0006, Cagra.0154s0032,
Cagra.14972s0002, Cagra.1671s0359, Cagra.0096s0081, Cagra.0993s0057, Cagra.0612s0058, Cagra.0447s0006, Cagra.6777s0023, Cagra.0909s0036, Cagra.0255s0006, Cagra.4247s0024, Cagra.0228s0024, Cagra.6594s0010, Cagra.0402s0006, Cagra.1508s0065, Cagra.1517s0043, Cagra.6624s0005, Cagra.4538s0003, Cagra.1261s0008, Cagra.0605s0096, Cagra.0509s0002, Cagra.1004s0003, Cagra.0463s0003, Cagra.0410s0009, Cagra.8287s0004, Cagra.3807s0059,
Cagra.25917s0016, Cagra.1681s0009, Cagra.7167s0003, Cagra.0751s0013, Cagra.0007s0069, Cagra.2771s0006, Cagra.4091s0016, Cagra.10427s0020, Cagra.3474s0013, Cagra.6677s0006, Cagra.4031s0026, Cagra.7654s0003, Cagra.8694s0002, Cagra.0568s0057, Cagra.7250s0008, Cagra.0568s0198, Cagra.0891s0049, Cagra.0090s0014, Cagra.12562s0004, Cagra.0562s0057, Cagra.2104s0009, Cagra.3598s0010, Cagra.6845s0052, Cagra.1131s0027, Cagra.6942s0025,
Cagra.3527s0016, Cagra.4415s0004, Cagra.2238s0069, Cagra.2007s0017, Cagra.1597s0011, Cagra.2991s0006, Cagra.2186s0001, Cagra.3138s0009, Cagra.1225s0078, Cagra.16111s0005, Cagra.0799s0101, Cagra.0114s0067, Cagra.0622s0006, Cagra.1300s0011, Cagra.0569s0010, Cagra.0876s0010, Cagra.2460s0038, Cagra.0538s0002, Cagra.1873s0002, Cagra.0596s0063, Cagra.0805s0005, Cagra.2515s0019, Cagra.0133s0014, Cagra.1772s0024, Cagra.1642s0058,
Cagra.0807s0025, Cagra.1491s0004, Cagra.0427s0002, Cagra.13056s0008, Cagra.0946s0045, Cagra.1637s0008, Cagra.1613s0004, Cagra.8874s0012, Cagra.2495s0025, Cagra.1390s0025, Cagra.7526s0013, Cagra.3166s0019, Cagra.1671s0134, Cagra.1535s0001, Cagra.1220s0002, Cagra.3823s0025, Cagra.0834s0019, Cagra.4069s0005, Cagra.0993s0063, Cagra.0993s0015, Cagra.13578s0002, Cagra.25917s0012, Cagra.4396s0014, Cagra.1078s0001, Cagra.2350s0088,
Cagra.2117s0006, Cagra.0342s0048, Cagra.15046s0002, Cagra.11216s0005, Cagra.3756s0001, Cagra.2636s0002, Cagra.2991s0053, Cagra.0757s0002, Cagra.0666s0001, Cagra.1361s0035, Cagra.9568s0003, Cagra.2197s0027, Cagra.13073s0002, Cagra.2007s0034, Cagra.0716s0004, Cagra.0712s0006, Cagra.0926s0021, Cagra.0001s0016, Cagra.3527s0003, Cagra.0157s0004, Cagra.3264s0010, Cagra.0736s0014, Cagra.6066s0008, Cagra.2098s0062, Cagra.0495s0070,
Cagra.0402s0003, Cagra.1125s0001, Cagra.3373s0034, Cagra.0342s0050, Cagra.0447s0014, Cagra.0159s0001, Cagra.8436s0001, Cagra.3812s0004, Cagra.0914s0021, Cagra.0812s0014, Cagra.4845s0002, Cagra.11146s0001, Cagra.0056s0001, Cagra.0402s0020, Cagra.0342s0042, Cagra.0567s0023, Cagra.0712s0022, Cagra.0077s0010, Cagra.1189s0014, Cagra.1725s0094, Cagra.1261s0009, Cagra.0891s0034, Cagra.1671s0400, Cagra.7455s0002, Cagra.3467s0039,
Cagra.4399s0014, Cagra.3542s0006, Cagra.4354s0020, Cagra.2622s0035, Cagra.4306s0004, Cagra.2920s0004, Cagra.0216s0035, Cagra.0605s0004, Cagra.2350s0025, Cagra.15036s0034, Cagra.1597s0017, Cagra.0917s0023, Cagra.1891s0011, Cagra.3745s0024, Cagra.17927s0005, Cagra.0612s0028, Cagra.1427s0003, Cagra.2761s0004, Cagra.0086s0064, Cagra.0690s0012, Cagra.1033s0014, Cagra.0701s0011, Cagra.0210s0016, Cagra.4714s0004, Cagra.0542s0039,
Cagra.6692s0004, Cagra.6942s0005, Cagra.0897s0016, Cagra.0133s0059, Cagra.3527s0041, Cagra.0635s0016, Cagra.2350s0066, Cagra.0812s0021, Cagra.1451s0012, Cagra.0402s0043, Cagra.4694s0010, Cagra.2519s0028, Cagra.0799s0015, Cagra.0248s0034, Cagra.2471s0057, Cagra.2761s0005, Cagra.2346s0005, Cagra.22660s0001, Cagra.0268s0021, Cagra.4395s0206, Cagra.0917s0019, Cagra.0894s0015, Cagra.0050s0057, Cagra.0202s0070, Cagra.1671s0085,
Cagra.1365s0052, Cagra.2991s0046, Cagra.10421s0001, Cagra.1850s0010, Cagra.2495s0017, Cagra.1671s0329, Cagra.1336s0017, Cagra.2662s0006, Cagra.14900s0006, Cagra.0891s0064, Cagra.1744s0002, Cagra.2098s0067, Cagra.1036s0043, Cagra.1671s0063, Cagra.10399s0012, Cagra.0255s0026, Cagra.0338s0007, Cagra.0179s0024, Cagra.1671s0332, Cagra.0248s0123, Cagra.0568s0228, Cagra.0026s0018, Cagra.3182s0001, Cagra.0568s0162, Cagra.6624s0022,
Cagra.1637s0013, Cagra.7526s0005, Cagra.0380s0011, Cagra.0050s0045, Cagra.1725s0002, Cagra.1383s0021, Cagra.5070s0019, Cagra.15822s0002, Cagra.0802s0012, Cagra.4978s0002, Cagra.0664s0073, Cagra.0824s0122, Cagra.6133s0034, Cagra.1671s0308, Cagra.1225s0043, Cagra.3641s0023, Cagra.1968s0082, Cagra.0133s0033, Cagra.0897s0023, Cagra.0448s0039, Cagra.4031s0008, Cagra.4395s0101, Cagra.0456s0013, Cagra.11199s0001, Cagra.1632s0031,
Cagra.0568s0106, Cagra.0133s0036, Cagra.1629s0080, Cagra.4399s0020, Cagra.6942s0017, Cagra.4858s0003, Cagra.0860s0005, Cagra.0551s0042, Cagra.1268s0021, Cagra.4003s0034, Cagra.2460s0025, Cagra.0917s0067, Cagra.7127s0006, Cagra.16586s0001, Cagra.0926s0035, Cagra.1671s0348, Cagra.3501s0046, Cagra.2240s0021, Cagra.1062s0028, Cagra.2098s0063, Cagra.0003s0022, Cagra.1383s0061, Cagra.1629s0075, Cagra.0050s0101, Cagra.4396s0065,
Cagra.10726s0010, Cagra.9598s0004, Cagra.17899s0003, Cagra.8005s0020, Cagra.1361s0008, Cagra.23157s0002, Cagra.1517s0003, Cagra.26278s0001, Cagra.4395s0202, Cagra.4553s0012, Cagra.4553s0024, Cagra.5647s0052, Cagra.0686s0082, Cagra.0716s0077, Cagra.1961s0091, Cagra.2438s0043, Cagra.0612s0059, Cagra.3474s0022, Cagra.0925s0025, Cagra.0686s0069, Cagra.5862s0014, Cagra.0686s0050, Cagra.0133s0062, Cagra.1398s0041, Cagra.0133s0074,
Cagra.1535s0019, Cagra.1365s0044, Cagra.0202s0019, Cagra.13923s0008, Cagra.2104s0023, Cagra.0888s0007, Cagra.0068s0014, Cagra.1036s0072, Cagra.0216s0044, Cagra.7102s0003, Cagra.3262s0004, Cagra.6160s0036, Cagra.3823s0017, Cagra.1629s0007, Cagra.2519s0029, Cagra.9017s0007, Cagra.5249s0010, Cagra.0053s0018, Cagra.0917s0013, Cagra.1194s0022, Cagra.12402s0001, Cagra.5249s0015, Cagra.6160s0015, Cagra.2438s0009, Cagra.1226s0014,
Cagra.2252s0009, Cagra.1671s0092, Cagra.0891s0062, Cagra.2637s0001, Cagra.1225s0011, Cagra.0418s0021, Cagra.5862s0009, Cagra.1914s0033, Cagra.1383s0010, Cagra.6019s0001, Cagra.10840s0011, Cagra.2117s0030, Cagra.2673s0001, Cagra.1642s0006, Cagra.4440s0006, Cagra.17854s0002, Cagra.4138s0047, Cagra.0001s0024, Cagra.0578s0014, Cagra.27556s0001, Cagra.1433s0004, Cagra.1725s0067, Cagra.0248s0076, Cagra.2383s0001, Cagra.6845s0070,
Cagra.3356s0043, Cagra.0228s0030, Cagra.0834s0001, Cagra.0068s0006, Cagra.1211s0019, Cagra.5118s0024, Cagra.1670s0007, Cagra.1597s0002, Cagra.0147s0062, Cagra.0050s0138, Cagra.4395s0121, Cagra.2306s0033, Cagra.0483s0014, Cagra.2766s0003, Cagra.0566s0004, Cagra.1952s0003, Cagra.1597s0010, Cagra.1961s0027, Cagra.0946s0008, Cagra.3285s0004, Cagra.13389s0015, Cagra.13611s0001, Cagra.1225s0020, Cagra.0342s0058, Cagra.0876s0028,
Cagra.6845s0012, Cagra.2179s0004, Cagra.16111s0007, Cagra.0568s0169, Cagra.2418s0009, Cagra.2935s0017, Cagra.5996s0004, Cagra.0568s0146, Cagra.0664s0015, Cagra.0664s0056, Cagra.18121s0014, Cagra.0542s0034, Cagra.0799s0014, Cagra.0244s0001, Cagra.3823s0006, Cagra.0664s0001, Cagra.4610s0003, Cagra.4894s0005, Cagra.0409s0002, Cagra.1390s0021, Cagra.0568s0068, Cagra.5527s0002, Cagra.4395s0204, Cagra.5478s0006, Cagra.1383s0069,
Cagra.1317s0021, Cagra.0824s0011, Cagra.4431s0005, Cagra.0897s0058, Cagra.0084s0020, Cagra.7888s0006, Cagra.8372s0012, Cagra.1268s0001, Cagra.0917s0002, Cagra.1681s0032, Cagra.1062s0058, Cagra.14900s0001, Cagra.0922s0009, Cagra.3807s0053, Cagra.3166s0016, Cagra.0664s0059, Cagra.0239s0005, Cagra.1451s0010, Cagra.2897s0022, Cagra.1671s0291, Cagra.1952s0011, Cagra.2374s0068, Cagra.1968s0017, Cagra.2213s0007, Cagra.2519s0013,
Cagra.2692s0019, Cagra.2281s0007, Cagra.2238s0040, Cagra.1383s0071, Cagra.0434s0015, Cagra.1361s0009, Cagra.2935s0014, Cagra.7520s0006, Cagra.4082s0025, Cagra.7127s0005, Cagra.6845s0025, Cagra.2471s0013, Cagra.1225s0009, Cagra.2117s0008, Cagra.4845s0006, Cagra.0056s0028, Cagra.0926s0117, Cagra.0568s0170, Cagra.26677s0001, Cagra.0925s0031, Cagra.2774s0015, Cagra.13056s0010, Cagra.0834s0031, Cagra.8807s0003, Cagra.4091s0026,
Cagra.0926s0106, Cagra.0090s0022, Cagra.4395s0120, Cagra.4122s0001, Cagra.4497s0009, Cagra.1491s0003, Cagra.4694s0001, Cagra.0736s0002, Cagra.2197s0044, Cagra.0824s0132, Cagra.1822s0087, Cagra.2117s0064, Cagra.2306s0028, Cagra.0147s0053, Cagra.3366s0017, Cagra.4694s0003, Cagra.1225s0084, Cagra.13424s0006, Cagra.1671s0269, Cagra.0716s0085, Cagra.9217s0023, Cagra.0917s0025, Cagra.3392s0013, Cagra.0328s0001, Cagra.1561s0036,
Cagra.8874s0008, Cagra.0568s0044, Cagra.0605s0022, Cagra.21883s0005, Cagra.1522s0001, Cagra.4909s0007, Cagra.0698s0032, Cagra.0430s0050, Cagra.0239s0067, Cagra.0834s0051, Cagra.3568s0003, Cagra.5058s0002, Cagra.0716s0051, Cagra.2991s0002, Cagra.1561s0030, Cagra.1372s0022, Cagra.1981s0023, Cagra.4031s0020, Cagra.3373s0015, Cagra.1629s0082, Cagra.0569s0007, Cagra.8641s0003, Cagra.9801s0011, Cagra.22732s0001, Cagra.1671s0012,
Cagra.0402s0070, Cagra.3527s0048, Cagra.0897s0078, Cagra.9017s0004, Cagra.0342s0012, Cagra.0542s0040, Cagra.1508s0070, Cagra.1561s0018, Cagra.3432s0011, Cagra.6845s0037, Cagra.4044s0006, Cagra.4622s0012, Cagra.0684s0015, Cagra.1659s0016, Cagra.1472s0006, Cagra.3304s0002, Cagra.14743s0001, Cagra.2117s0068, Cagra.10726s0002, Cagra.20132s0005, Cagra.5647s0031, Cagra.1427s0002, Cagra.0824s0112, Cagra.2625s0021, Cagra.10427s0028,
Cagra.2181s0004, Cagra.3807s0007, Cagra.12326s0002, Cagra.28253s0002, Cagra.0255s0020, Cagra.9709s0001, Cagra.2515s0030, Cagra.1961s0059, Cagra.0268s0015, Cagra.0402s0038, Cagra.0001s0009, Cagra.4237s0010, Cagra.0562s0041, Cagra.1262s0038, Cagra.6186s0002, Cagra.2310s0018, Cagra.1080s0019, Cagra.2826s0007, Cagra.1742s0038, Cagra.6781s0001, Cagra.0824s0038, Cagra.0053s0007, Cagra.1968s0101, Cagra.2460s0028, Cagra.0363s0007,
Cagra.5641s0067, Cagra.6273s0002, Cagra.0050s0020, Cagra.10445s0004, Cagra.13768s0012, Cagra.0922s0012, Cagra.0998s0024, Cagra.1671s0407, Cagra.6777s0015, Cagra.1725s0031, Cagra.0592s0001, Cagra.0216s0034, Cagra.0690s0038, Cagra.1671s0095, Cagra.4701s0008, Cagra.2455s0009, Cagra.30114s0001, Cagra.2350s0073, Cagra.0483s0027, Cagra.0050s0120, Cagra.1671s0206, Cagra.0007s0013, Cagra.2350s0008, Cagra.1725s0040, Cagra.5954s0002,
Cagra.0946s0013, Cagra.2925s0033, Cagra.0824s0019, Cagra.1051s0004, Cagra.0909s0009, Cagra.2238s0002, Cagra.0897s0056, Cagra.2515s0073, Cagra.0684s0030, Cagra.0495s0034, Cagra.1216s0010, Cagra.6133s0015, Cagra.1460s0001, Cagra.0943s0003, Cagra.9490s0008, Cagra.0007s0026, Cagra.0569s0030, Cagra.0534s0038, Cagra.2007s0025, Cagra.0316s0040, Cagra.1157s0031, Cagra.4396s0046, Cagra.1671s0325, Cagra.17923s0001, Cagra.2566s0004,
Cagra.2625s0009, Cagra.0301s0010, Cagra.2438s0038, Cagra.3954s0014, Cagra.3807s0037, Cagra.4396s0036, Cagra.6748s0006, Cagra.0612s0105, Cagra.1216s0007, Cagra.0824s0125, Cagra.1796s0007, Cagra.1211s0001, Cagra.10745s0006, Cagra.2097s0026, Cagra.0086s0060, Cagra.2374s0033, Cagra.4091s0021, Cagra.8477s0012, Cagra.1671s0086, Cagra.0133s0071, Cagra.2104s0008, Cagra.0917s0049, Cagra.1372s0011, Cagra.1085s0070, Cagra.0483s0076,
Cagra.3822s0001, Cagra.0531s0001, Cagra.2662s0002, Cagra.0277s0015, Cagra.8986s0002, Cagra.2374s0065, Cagra.19062s0003, Cagra.8551s0003, Cagra.0434s0067, Cagra.2864s0004, Cagra.3744s0011, Cagra.3631s0007, Cagra.1658s0005, Cagra.2374s0008, Cagra.1626s0015, Cagra.3366s0025, Cagra.3501s0087, Cagra.1264s0012, Cagra.4069s0008, Cagra.0218s0002, Cagra.1226s0033, Cagra.0629s0002, Cagra.2117s0009, Cagra.6254s0042, Cagra.11216s0004,
Cagra.2104s0020, Cagra.6942s0035, Cagra.1681s0029, Cagra.1671s0187, Cagra.1372s0027, Cagra.2418s0029, Cagra.0686s0001, Cagra.0342s0047, Cagra.0566s0003, Cagra.0202s0065, Cagra.0686s0031, Cagra.1013s0028, Cagra.1671s0234, Cagra.0334s0029, Cagra.0050s0044, Cagra.0812s0024, Cagra.15018s0001, Cagra.2826s0010, Cagra.25977s0001, Cagra.3841s0005, Cagra.1508s0150, Cagra.6169s0002, Cagra.1582s0020, Cagra.19062s0001, Cagra.1986s0003,
Cagra.1305s0023, Cagra.15036s0065, Cagra.1655s0038, Cagra.4909s0050, Cagra.4331s0004, Cagra.0154s0030, Cagra.0834s0039, Cagra.0248s0036, Cagra.0056s0030, Cagra.0255s0039, Cagra.1972s0002, Cagra.1838s0022, Cagra.1891s0020, Cagra.0698s0005, Cagra.1843s0001, Cagra.4395s0167, Cagra.1952s0019, Cagra.2231s0009, Cagra.4396s0013, Cagra.2145s0002, Cagra.0993s0004, Cagra.0083s0012, Cagra.0628s0005, Cagra.18132s0002, Cagra.2374s0070,
Cagra.0114s0014, Cagra.3501s0164, Cagra.0342s0011, Cagra.0149s0010, Cagra.0483s0083, Cagra.16219s0003, Cagra.2238s0051, Cagra.5497s0030, Cagra.0932s0015, Cagra.0751s0004, Cagra.0096s0072, Cagra.0062s0035, Cagra.11546s0003, Cagra.2306s0030, Cagra.4138s0011, Cagra.2897s0004, Cagra.6624s0029, Cagra.2471s0004, Cagra.3527s0066, Cagra.0483s0035, Cagra.2204s0006, Cagra.2238s0041, Cagra.27717s0001, Cagra.1225s0014, Cagra.0834s0038,
Cagra.2420s0003, Cagra.0824s0037, Cagra.1232s0023, Cagra.0631s0006, Cagra.0147s0024, Cagra.5497s0027, Cagra.2197s0008, Cagra.5414s0055, Cagra.30399s0001, Cagra.1232s0018, Cagra.1410s0004, Cagra.4694s0006, Cagra.10175s0005, Cagra.1080s0021, Cagra.10277s0002, Cagra.1626s0055, Cagra.8407s0001, Cagra.2858s0005, Cagra.0402s0026, Cagra.0824s0049, Cagra.1777s0041, Cagra.0596s0008, Cagra.2692s0006, Cagra.0622s0003, Cagra.23565s0006,
Cagra.1725s0018, Cagra.2238s0085, Cagra.0824s0021, Cagra.1671s0396, Cagra.0568s0215, Cagra.2238s0034, Cagra.0483s0089, Cagra.0301s0081, Cagra.1618s0001, Cagra.1961s0014, Cagra.1261s0014, Cagra.11546s0017, Cagra.1202s0009, Cagra.1671s0333, Cagra.3086s0002, Cagra.0894s0009, Cagra.9944s0002, Cagra.1517s0016, Cagra.2197s0035, Cagra.9217s0015, Cagra.0050s0051, Cagra.0568s0060, Cagra.0570s0037, Cagra.2849s0003, Cagra.0844s0004,
Cagra.1508s0057, Cagra.0043s0019, Cagra.0612s0001, Cagra.1226s0034, Cagra.4456s0015, Cagra.2764s0003, Cagra.0664s0063, Cagra.0381s0011, Cagra.0334s0022, Cagra.2767s0008, Cagra.1822s0016, Cagra.2108s0006, Cagra.1671s0027, Cagra.20971s0001, Cagra.0613s0010, Cagra.0077s0009, Cagra.13025s0004, Cagra.0001s0021, Cagra.1968s0110, Cagra.3055s0013, Cagra.0578s0010, Cagra.0578s0072, Cagra.1671s0298, Cagra.5222s0007, Cagra.15036s0024,
Cagra.3954s0003, Cagra.2920s0011, Cagra.21829s0001, Cagra.0568s0229, Cagra.16435s0024, Cagra.0534s0015, Cagra.5647s0028, Cagra.0684s0038, Cagra.15463s0004, Cagra.1508s0035, Cagra.5518s0001, Cagra.6989s0003, Cagra.5118s0038, Cagra.0255s0015, Cagra.0134s0008, Cagra.3432s0002, Cagra.0888s0035, Cagra.1655s0055, Cagra.3678s0010, Cagra.2098s0014, Cagra.1889s0015, Cagra.0568s0207, Cagra.1361s0037, Cagra.6757s0007, Cagra.0084s0078,
Cagra.1671s0045, Cagra.0925s0032, Cagra.23981s0001, Cagra.1085s0052, Cagra.1125s0022, Cagra.1226s0029, Cagra.7623s0005, Cagra.1062s0004, Cagra.28639s0002, Cagra.3181s0017, Cagra.2453s0011, Cagra.0410s0015, Cagra.10304s0024, Cagra.0050s0032, Cagra.0301s0070, Cagra.5954s0021, Cagra.4138s0030, Cagra.0026s0068, Cagra.2238s0056, Cagra.1671s0159, Cagra.0897s0028, Cagra.1508s0007, Cagra.4044s0002, Cagra.0133s0012, Cagra.6845s0007,
Cagra.8996s0005, Cagra.2641s0006, Cagra.3467s0045, Cagra.1597s0004, Cagra.0716s0016, Cagra.0686s0080, Cagra.8404s0001, Cagra.1508s0061, Cagra.28859s0001, Cagra.0391s0004, Cagra.0096s0071, Cagra.2238s0068, Cagra.2240s0048, Cagra.1085s0037, Cagra.1036s0009, Cagra.0277s0014, Cagra.2637s0002, Cagra.1504s0070, Cagra.0239s0070, Cagra.1582s0012, Cagra.1561s0063, Cagra.5954s0005, Cagra.2407s0007, Cagra.1674s0003, Cagra.0551s0007,
Cagra.1225s0018, Cagra.0114s0001, Cagra.1399s0008, Cagra.0050s0005, Cagra.2350s0039, Cagra.6254s0020, Cagra.0952s0014, Cagra.1757s0006, Cagra.0086s0046, Cagra.2179s0016, Cagra.1043s0042, Cagra.0077s0017, Cagra.1671s0380, Cagra.0824s0072, Cagra.3807s0005, Cagra.1772s0017, Cagra.3807s0055, Cagra.0068s0007, Cagra.2007s0011, Cagra.0993s0059, Cagra.0846s0008, Cagra.1225s0027, Cagra.13025s0010, Cagra.13424s0004, Cagra.2281s0027,
Cagra.0568s0031, Cagra.1671s0041, Cagra.23565s0005, Cagra.6133s0007, Cagra.4138s0037, Cagra.2093s0006, Cagra.6845s0050, Cagra.0402s0057, Cagra.1917s0008, Cagra.0495s0059, Cagra.1891s0030, Cagra.8404s0003, Cagra.3641s0013, Cagra.0096s0051, Cagra.6757s0002, Cagra.0569s0032, Cagra.1671s0107, Cagra.0495s0042, Cagra.1841s0006, Cagra.1225s0126, Cagra.1671s0016, Cagra.10303s0003, Cagra.6777s0016, Cagra.3514s0012, Cagra.1508s0093,
Cagra.1508s0156, Cagra.1658s0011, Cagra.2374s0069, Cagra.4694s0008, Cagra.0664s0076, Cagra.1336s0008, Cagra.2374s0009, Cagra.0277s0022, Cagra.5647s0027, Cagra.0154s0018, Cagra.1725s0116, Cagra.5751s0001, Cagra.0906s0017, Cagra.0389s0007, Cagra.1078s0011, Cagra.1226s0071, Cagra.3373s0035, Cagra.0117s0008, Cagra.1671s0294, Cagra.3528s0007, Cagra.0612s0039, Cagra.0043s0014, Cagra.2235s0026, Cagra.1597s0012, Cagra.1873s0005,
Cagra.7750s0002, Cagra.4290s0017, Cagra.4622s0004, Cagra.1671s0176, Cagra.0824s0059, Cagra.1211s0018, Cagra.4686s0002, Cagra.4698s0006, Cagra.4395s0154, Cagra.4431s0006, Cagra.0897s0052, Cagra.0248s0050, Cagra.0764s0004, Cagra.1725s0105, Cagra.13389s0002, Cagra.0562s0017, Cagra.9536s0002, Cagra.7395s0001, Cagra.2515s0037, Cagra.1629s0036, Cagra.3366s0011, Cagra.1671s0222, Cagra.0391s0007, Cagra.2236s0014, Cagra.4396s0059,
Cagra.2243s0001, Cagra.9217s0030, Cagra.0982s0006, Cagra.2346s0012, Cagra.1036s0049, Cagra.0884s0009, Cagra.16319s0005, Cagra.2374s0055, Cagra.0666s0037, Cagra.0891s0011, Cagra.1125s0018, Cagra.0534s0007, Cagra.3745s0023, Cagra.2614s0003, Cagra.0084s0022, Cagra.2300s0001, Cagra.0917s0046, Cagra.2097s0034, Cagra.2961s0006, Cagra.0167s0011, Cagra.21582s0001, Cagra.2611s0002, Cagra.1725s0047, Cagra.2438s0032, Cagra.1085s0060,
Cagra.1655s0052, Cagra.0334s0004, Cagra.14873s0001, Cagra.4399s0005, Cagra.3392s0017, Cagra.1383s0053, Cagra.1597s0020, Cagra.7526s0015, Cagra.0824s0091, Cagra.2961s0021, Cagra.1671s0225, Cagra.0799s0048, Cagra.2848s0045, Cagra.0316s0022, Cagra.0578s0081, Cagra.0301s0078, Cagra.1968s0142, Cagra.2236s0046, Cagra.2350s0057, Cagra.17309s0001, Cagra.3542s0014, Cagra.0248s0003, Cagra.2383s0011, Cagra.1968s0023, Cagra.6594s0014,
Cagra.8472s0003, Cagra.7199s0001, Cagra.0147s0025, Cagra.10840s0025, Cagra.4354s0013, Cagra.5641s0041, Cagra.2515s0056, Cagra.8966s0003, Cagra.1365s0073, Cagra.0495s0075, Cagra.3467s0021, Cagra.0926s0089, Cagra.0068s0010, Cagra.0917s0048, Cagra.4093s0007, Cagra.15036s0002, Cagra.2954s0006, Cagra.3373s0047, Cagra.0612s0090, Cagra.7999s0006, Cagra.1365s0070, Cagra.3527s0047, Cagra.9380s0002, Cagra.0316s0041, Cagra.10840s0020,
Cagra.0690s0024, Cagra.0179s0041, Cagra.2098s0081, Cagra.0255s0029, Cagra.2941s0001, Cagra.8632s0015, Cagra.0434s0012, Cagra.0084s0044, Cagra.0301s0020, Cagra.3375s0002, Cagra.0537s0022, Cagra.3675s0012, Cagra.1317s0060, Cagra.1742s0032, Cagra.1189s0038, Cagra.0007s0095, Cagra.12215s0004, Cagra.0483s0080, Cagra.23565s0007, Cagra.0389s0013, Cagra.0277s0007, Cagra.0483s0047, Cagra.12428s0014, Cagra.1317s0083, Cagra.0860s0009,
Cagra.6254s0032, Cagra.0645s0005, Cagra.0876s0009, Cagra.0216s0005, Cagra.1822s0078, Cagra.1097s0009, Cagra.0690s0058, Cagra.0906s0022, Cagra.2637s0022, Cagra.1456s0003, Cagra.0716s0015, Cagra.0684s0012, Cagra.1671s0180, Cagra.3467s0050, Cagra.4553s0034, Cagra.2197s0015, Cagra.4137s0029, Cagra.3706s0047, Cagra.3631s0013, Cagra.3457s0001, Cagra.0926s0002, Cagra.1078s0017, Cagra.0578s0092, Cagra.6254s0010, Cagra.7690s0001,
Cagra.0779s0002, Cagra.0568s0021, Cagra.2261s0007, Cagra.0686s0081, Cagra.1952s0008, Cagra.0914s0023, Cagra.3924s0013, Cagra.5494s0017, Cagra.1262s0018, Cagra.28200s0001, Cagra.1390s0022, Cagra.0834s0025, Cagra.10160s0001, Cagra.1761s0002, Cagra.6160s0016, Cagra.4922s0001, Cagra.3501s0057, Cagra.3356s0072, Cagra.2007s0026, Cagra.3474s0011, Cagra.1225s0016, Cagra.1372s0034, Cagra.3373s0059, Cagra.4222s0008, Cagra.0612s0102,
Cagra.0796s0001, Cagra.0483s0075, Cagra.1225s0071, Cagra.6388s0001, Cagra.2097s0002, Cagra.5163s0013, Cagra.4205s0010, Cagra.2248s0026, Cagra.4290s0019, Cagra.4546s0001, Cagra.0996s0001, Cagra.1209s0005, Cagra.1777s0018, Cagra.3501s0033, Cagra.1981s0006, Cagra.0534s0045, Cagra.0608s0003, Cagra.6197s0005, Cagra.0998s0015, Cagra.1822s0019, Cagra.0133s0120, Cagra.0796s0018, Cagra.0824s0047, Cagra.1725s0104, Cagra.0716s0039,
Cagra.1111s0030, Cagra.0096s0026, Cagra.5742s0010, Cagra.0568s0201, Cagra.3418s0011, Cagra.1043s0004, Cagra.4643s0004, Cagra.6845s0044, Cagra.1036s0046, Cagra.4138s0028, Cagra.0917s0039, Cagra.1742s0043, Cagra.0824s0043, Cagra.8563s0004, Cagra.6133s0037, Cagra.0096s0029, Cagra.0301s0091, Cagra.0860s0006, Cagra.0897s0038, Cagra.0596s0007, Cagra.2418s0034, Cagra.0684s0007, Cagra.1091s0001, Cagra.0578s0006, Cagra.7458s0007,
Cagra.0824s0058, Cagra.3501s0110, Cagra.0056s0012, Cagra.0001s0003, Cagra.1714s0014, Cagra.1157s0018, Cagra.0666s0027, Cagra.4003s0008, Cagra.2420s0014, Cagra.5059s0004, Cagra.1642s0037, Cagra.3467s0008, Cagra.0534s0024, Cagra.0216s0038, Cagra.11546s0016, Cagra.0301s0092, Cagra.0147s0055, Cagra.4396s0003, Cagra.3807s0021, Cagra.2622s0047, Cagra.1957s0010, Cagra.1968s0083, Cagra.0568s0171, Cagra.3356s0044, Cagra.0834s0041,
Cagra.0925s0053, Cagra.0410s0017, Cagra.5118s0005, Cagra.1013s0062, Cagra.2151s0002, Cagra.1917s0004, Cagra.1961s0066, Cagra.3678s0005, Cagra.1876s0001, Cagra.0050s0136, Cagra.1742s0024, Cagra.2350s0007, Cagra.0096s0011, Cagra.0824s0089, Cagra.4395s0087, Cagra.0402s0051
